Monobactam biosynthesis - Achromobacter ruhlandii SCCH3:ACH 33-1365
KEGG pathway aruh00261
Organism: Achromobacter ruhlandii SCCH3:ACH 33-1365
Genes are placed on KEGG's reference pathway by orthology. The organism may not use every step.
Only part of this genome's gene assignments is listed here.
Class: Metabolism > Biosynthesis of other secondary metabolites

## Reactions
L-Aspartate => 4-Phospho-L-aspartate. ATP + L-Aspartate <=> ADP + 4-Phospho-L-aspartate (R00480, EC 2.7.2.4). Catalysed by aspartate kinase: AruCF_1569.
Sulfate => Adenylyl sulfate. ATP + Sulfate <=> Diphosphate + Adenylyl sulfate (R00529, EC 2.7.7.4). Catalysed by sulfate adenylyltransferase subunit 2: cysD (AruCF_0984).
(2S,4S)-4-Hydroxy-2,3,4,5-tetrahydrodipicolinate => 2,3,4,5-Tetrahydrodipicolinate. 2,3,4,5-Tetrahydrodipicolinate + NAD+ + H2O <=> (2S,4S)-4-Hydroxy-2,3,4,5-tetrahydrodipicolinate + NADH + H+ (R04198, EC 1.17.1.8). Catalysed by 4-hydroxy-tetrahydrodipicolinate reductase: AruCF_5047.
(2S,4S)-4-Hydroxy-2,3,4,5-tetrahydrodipicolinate => 2,3,4,5-Tetrahydrodipicolinate. 2,3,4,5-Tetrahydrodipicolinate + NADP+ + H2O <=> (2S,4S)-4-Hydroxy-2,3,4,5-tetrahydrodipicolinate + NADPH + H+ (R04199, EC 1.17.1.8). Catalysed by 4-hydroxy-tetrahydrodipicolinate reductase: AruCF_5047.

## Other genes on the map
asd (AruCF_3648): aspartate-semialdehyde dehydrogenase [K00133; EC 1.2.1.11]
